Gluconeogenesis in Ellagibacter isourolithinifaciens

Class: Carbohydrate biosynthesis. Proteins placed by automatic annotation (unreviewed entries).

Member: triose-phosphate isomerase (EC 5.3.1.1). Genes: tpiA (F8C90_04580, A0A6N6NSQ8)
  D-glyceraldehyde 3-phosphate = dihydroxyacetone phosphate [RHEA:18585]
